CTP biosynthesis via de novo pathway in Oceanomicrobium pacificus

Class: Pyrimidine metabolism. Proteins placed by automatic annotation (unreviewed entries).

Sub-pathway: UDP from UMP (UMPK route)
Step 1 of 1: UMP kinase (EC 2.7.4.22). Genes: pyrH (GSH16_10275, A0A6B0TPK1)
  UMP + ATP = UDP + ADP [RHEA:24400]

Sub-pathway: CTP from UDP
Step 2 of 2: CTP synthase (glutamine hydrolyzing) (EC 6.3.4.2). Genes: pyrG (GSH16_11005, A0A6B0TT81)
  UTP + L-glutamine + ATP + H2O = CTP + L-glutamate + ADP + phosphate + 2 H(+) [RHEA:26426]
  L-glutamine + H2O = L-glutamate + NH4(+) [RHEA:15889]
  UTP + NH4(+) + ATP = CTP + ADP + phosphate + 2 H(+) [RHEA:16597]
